Tetrahydrofolate interconversion in Cryptococcus wingfieldii CBS 7118

Class: One-carbon metabolism. Proteins placed by automatic annotation (unreviewed entries).

Member: glycine hydroxymethyltransferase (EC 2.1.2.1). Genes: L198_07582 (A0A1E3I9U1)
  (6R)-5,10-methylene-5,6,7,8-tetrahydrofolate + glycine + H2O = (6S)-5,6,7,8-tetrahydrofolate + L-serine [RHEA:15481]
Other members. Genes: L198_07364 (A0A1E3IE93), L198_07007 (A0A1E3IFK8), L198_01629 (A0A1E3K1T3)
